A KEGG organism pathway
Organism: Agreia sp. COWG (Prokaryotes > Bacteria > Actinomycetota > Agreia)
Genes are placed on KEGG's reference pathway by orthology. The organism may not use every step.

## Genes
AGREI_1235: Ribonuclease G [K08300; EC 3.1.26.12]
eno (AGREI_2114): enolase [K01689; EC 4.2.1.11]
AGREI_P0082: Enolase [K01689; EC 4.2.1.11]
pnpA (AGREI_1769): polynucleotide phosphorylase (PNPase) [K00962; EC 2.7.7.8]
deaD (AGREI_1386): ATP-dependent RNA helicase [K05592; EC 5.6.2.7]
AGREI_2100: ATP-dependent DNA helicase, RecQ-like [K03654; EC 5.6.2.4]
recQ (AGREI_2678): ATP-dependent DNA helicase RecQ [K03654; EC 5.6.2.4]
rho (AGREI_1862): Transcription termination factor Rho [K03628]
rnj (AGREI_1301): Ribonuclease J [K12574; EC 3.1.-.-]
dnaK (AGREI_2796): molecular chaperone, ATP-dependent [K04043]
groEL (AGREI_2293): chaperonin large subunit [K04077; EC 5.6.1.7]
ppk (AGREI_2322): Polyphosphate kinase [K00937; EC 2.7.4.1]
pkk2A (AGREI_0218): putative polyphosphate kinase PKK2A [K22468; EC 2.7.4.34]
AGREI_1203: Polyphosphate:GDP phosphotransferase [K22468; EC 2.7.4.34]
AGREI_3418: tRNA nucleotidyltransferase [K00974; EC 2.7.7.72, 3.1.3.-, 3.1.4.-]

This pathway is RNA degradation - Agreia sp. COWG.
KEGG pathway agx03018
Class: Genetic Information Processing > Folding, sorting and degradation

The correct processing, quality control and turnover of cellular RNA molecules are critical to many aspects in the expression of genetic information. In eukaryotes, two major pathways of mRNA decay exist and both pathways are initiated by poly(A) shortening of the mRNA. In the 5' to 3' pathway, this is followed by decapping which then permits the 5' to 3' exonucleolytic degradation of transcripts. In the 3' to 5' pathway, the exosome, a large multisubunit complex, plays a key role. The exosome exists in archaeal cells, too. In bacteria, endoribonuclease E, a key enzyme involved in RNA decay and processing, organizes a protein complex called degradosome. RNase E or R interacts with the phosphate-dependent exoribonuclease polynucleotide phosphorylase, DEAD-box helicases, and additional factors in the RNA-degrading complex.
